Organism: Actinomadura meyerae. Proteins placed by automatic annotation (unreviewed entries).

Sub-pathway: 2-hydroxy-3-oxobutyl phosphate from D-ribulose 5-phosphate
Step 1 of 1: 3,4-dihydroxy-2-butanone-4-phosphate synthase (EC 4.1.99.12); GTP cyclohydrolase II (EC 3.5.4.25). Genes: ribBA (SAMN05443665_1001397, A0A239CFZ6)
  D-ribulose 5-phosphate = (2S)-2-hydroxy-3-oxobutyl phosphate + formate + H(+) [RHEA:18457]
  GTP + 4 H2O = 2,5-diamino-6-hydroxy-4-(5-phosphoribosylamino)-pyrimidine + formate + 2 phosphate + 3 H(+) [RHEA:23704]

Sub-pathway: 5-amino-6-(D-ribitylamino)uracil from GTP
Step 1 of 4: GTP cyclohydrolase II (EC 3.5.4.25). Genes: ribA (SAMN05443665_1007129, A0A239GDH3)
  GTP + 4 H2O = 2,5-diamino-6-hydroxy-4-(5-phosphoribosylamino)-pyrimidine + formate + 2 phosphate + 3 H(+) [RHEA:23704]
Step 2 of 4: diaminohydroxyphosphoribosylaminopyrimidine deaminase (EC 3.5.4.26); 5-amino-6-(5-phosphoribosylamino)uracil reductase (EC 1.1.1.193). Genes: SAMN05443665_101721 (A0A239K5U5)
  2,5-diamino-6-hydroxy-4-(5-phosphoribosylamino)-pyrimidine + H2O + H(+) = 5-amino-6-(5-phospho-D-ribosylamino)uracil + NH4(+) [RHEA:21868]
  5-amino-6-(5-phospho-D-ribitylamino)uracil + NADP(+) = 5-amino-6-(5-phospho-D-ribosylamino)uracil + NADPH + H(+) [RHEA:17845]

Sub-pathway: riboflavin from 2-hydroxy-3-oxobutyl phosphate and 5-amino-6-(D-ribitylamino)uracil
Step 1 of 2: 6,7-dimethyl-8-ribityllumazine synthase (EC 2.5.1.78). Genes: ribH (SAMN05443665_1001398, A0A239CHV3)
  (2S)-2-hydroxy-3-oxobutyl phosphate + 5-amino-6-(D-ribitylamino)uracil = 6,7-dimethyl-8-(1-D-ribityl)lumazine + phosphate + 2 H2O + H(+) [RHEA:26152]

Pathway: riboflavin biosynthesis (cofactor biosynthesis) in Actinomadura meyerae.
